One subsystem of AGORA2 Ruminococcus bromii ATCC 27255, a genome-scale metabolic model of Ruminococcus bromii ATCC 27255, version 2.01: 3 reactions and 3 genes.

- H+ + Oxaloacetate → CO2 + Pyruvate in the cytosol. Oxaloacetate Decarboxylase (EC 1.1.1.38, 1.1.1.40, 4.1.1.-, 4.1.1.3), encoded by RBATCC27255_RS09945 or RBATCC27255_RS08175. KEGG R00219; MetaNetX MNXR102097.
- Isocitrate + NADP+ ⇌ oxalatosuccinate(3-) + H+ + NADPH in the cytosol. Isocitrate:NADP+ Oxidoreductase (Decarboxylating) Ec:1.1.1.42, encoded by RBATCC27255_RS05150. KEGG R01899; MetaNetX MNXR105340.
- oxalatosuccinate(3-) + H+ → 2-Oxoglutarate + CO2 in the cytosol. Oxalosuccinate:NADP+ Oxidoreductase (Decarboxylating) Ec:1.1.1.42, encoded by RBATCC27255_RS05150. KEGG R00268; MetaNetX MNXR105305.

Subsystem: Unassigned